Isoprenoid biosynthesis in Thermophilibacter immobilis LZLJ-2

Genome GCF_015277515.1 (Actinomycetota); 10 of 18 orthologous groups present.

- GpsA, Glycerol-3-phosphate dehydrogenase (COG0240; EC 1.1.1.94): INP52_RS05140 (WP_194369646.1, 347 aa)
- GldA, Glycerol dehydrogenase (COG0371; EC 1.1.1.6): INP52_RS06975 (WP_194370311.1, 370 aa)
- LldD, Isopentenyl-diphosphate delta-isomerase (COG1304; EC 5.3.3.2): INP52_RS05230 (WP_194369670.1, 342 aa)
- Dxr, 1-deoxy-D-xylulose 5-phosphate reductoisomerase (COG0743; EC 1.1.1.267): INP52_RS05250 (WP_194369676.1, 399 aa)
- IspA, Geranylgeranyl pyrophosphate synthase (COG0142; EC 2.5.1.10): INP52_RS01560 (WP_194371800.1, 356 aa)
- IspD, 2-C-methyl-D-erythritol 4-phosphate cytidylyltransferase (COG1211; EC 2.7.7.60): INP52_RS08045 (WP_194370705.1, 239 aa), INP52_RS08955 (WP_194371041.1, 265 aa)
- IspE, 4-diphosphocytidyl-2-C-methyl-D-erythritol 2-phosphate synthase (COG1947; EC 2.7.1.148): INP52_RS09035 (WP_194371065.1, 293 aa)
- IspF, 2-C-methyl-D-erythritol 2,4-cyclodiphosphate synthase (COG0245; EC 4.6.1.12): INP52_RS08950 (WP_269747165.1, 157 aa)
- IspG, 4-hydroxy-3-methylbut-2-enyl diphosphate synthase IspG/GcpE (COG0821; EC 1.17.7.1;EC 1.17.7.3): INP52_RS05240 (WP_194369672.1, 362 aa)
- IspH, 4-Hydroxy-3-methylbut-2-enyl diphosphate reductase IspH (COG0761; EC 1.17.7.4): INP52_RS05155 (WP_194369652.1, 280 aa)
Not found in this genome: GlpA (COG0578), DAK1 (COG2376), PksG (COG3425), HMG1 (COG1257), ERG12 (COG1577), ERG8 (COG3890), MVD1 (COG3407), Idi (COG1443)
